Organism: Nitrobacter vulgaris. Proteins placed by automatic annotation (unreviewed entries).

Sub-pathway: L-histidine from 5-phospho-alpha-D-ribose 1-diphosphate
Step 1 of 9: ATP phosphoribosyltransferase (EC 2.4.2.17). Genes: hisG (B2M20_13760, A0A1V4HXB2)
  1-(5-phospho-beta-D-ribosyl)-ATP + diphosphate = 5-phospho-alpha-D-ribose 1-diphosphate + ATP [RHEA:18473]
Step 2 of 9: phosphoribosyl-ATP diphosphatase (EC 3.6.1.31). Genes: hisE (B2M20_00640, A0A1V4I376)
  1-(5-phospho-beta-D-ribosyl)-ATP + H2O = 1-(5-phospho-beta-D-ribosyl)-5'-AMP + diphosphate + H(+) [RHEA:22828]
Step 3 of 9: phosphoribosyl-AMP cyclohydrolase (EC 3.5.4.19); phosphoribosyl-ATP diphosphatase (EC 3.6.1.31). Genes: hisI (B2M20_07590, A0A1V4HZF4)
  1-(5-phospho-beta-D-ribosyl)-5'-AMP + H2O = 1-(5-phospho-beta-D-ribosyl)-5-[(5-phospho-beta-D-ribosylamino)methylideneamino]imidazole-4-carboxamide [RHEA:20049]
  1-(5-phospho-beta-D-ribosyl)-ATP + H2O = 1-(5-phospho-beta-D-ribosyl)-5'-AMP + diphosphate + H(+) [RHEA:22828]
Step 4 of 9: 1-(5-phosphoribosyl)-5-[(5-phosphoribosylamino)methylideneamino]imidazole-4-carboxamide isomerase (EC 5.3.1.16). Genes: hisA (B2M20_00630, A0A1V4I366)
  1-(5-phospho-beta-D-ribosyl)-5-[(5-phospho-beta-D-ribosylamino)methylideneamino]imidazole-4-carboxamide = 5-[(5-phospho-1-deoxy-D-ribulos-1-ylimino)methylamino]-1-(5-phospho-beta-D-ribosyl)imidazole-4-carboxamide [RHEA:15469]
Step 5 of 9: imidazole glycerol-phosphate synthase (EC 4.3.2.10). Genes: hisF (B2M20_00635, A0A1V4I4D2)
  5-[(5-phospho-1-deoxy-D-ribulos-1-ylimino)methylamino]-1-(5-phospho-beta-D-ribosyl)imidazole-4-carboxamide + L-glutamine = D-erythro-1-(imidazol-4-yl)glycerol 3-phosphate + 5-amino-1-(5-phospho-beta-D-ribosyl)imidazole-4-carboxamide + L-glutamate + H(+) [RHEA:24793]
Step 5 of 9: imidazole glycerol-phosphate synthase (EC 4.3.2.10); glutaminase (EC 3.5.1.2). Genes: hisH (B2M20_00625, A0A1V4I4B3)
  5-[(5-phospho-1-deoxy-D-ribulos-1-ylimino)methylamino]-1-(5-phospho-beta-D-ribosyl)imidazole-4-carboxamide + L-glutamine = D-erythro-1-(imidazol-4-yl)glycerol 3-phosphate + 5-amino-1-(5-phospho-beta-D-ribosyl)imidazole-4-carboxamide + L-glutamate + H(+) [RHEA:24793]
  L-glutamine + H2O = L-glutamate + NH4(+) [RHEA:15889]
Step 6 of 9: imidazoleglycerol-phosphate dehydratase (EC 4.2.1.19). Genes: hisB (B2M20_00615, A0A1V4I359)
  D-erythro-1-(imidazol-4-yl)glycerol 3-phosphate = 3-(imidazol-4-yl)-2-oxopropyl phosphate + H2O [RHEA:11040]
Step 7 of 9: histidinol-phosphate transaminase (EC 2.6.1.9). Genes: hisC (B2M20_03655, A0A1V4I1L0)
  L-histidinol phosphate + 2-oxoglutarate = 3-(imidazol-4-yl)-2-oxopropyl phosphate + L-glutamate [RHEA:23744]
Step 9 of 9: histidinol dehydrogenase (EC 1.1.1.23). Genes: hisD (B2M20_01395, A0A1V4I2V2)
  L-histidinol + 2 NAD(+) + H2O = L-histidine + 2 NADH + 3 H(+) [RHEA:20641]

Pathway: L-histidine biosynthesis (amino-acid biosynthesis) in Nitrobacter vulgaris.
